A KEGG organism pathway
Organism: Haliaeetus albicilla (white-tailed eagle) (Eukaryotes > Animals > Birds > Accipitriformes)
Derived from the reference map by orthology, which does not show that the pathway is active here.

## Genes
RBX1 (104318900): E3 ubiquitin-protein ligase RBX1 [K03868; EC 2.3.2.32]
CUL4A (104310865): cullin-4A isoform X1 [K10609]
CUL4B (104316621): cullin-4B isoform X1 [K10609]
DDB1 (104322693): DNA damage-binding protein 1 isoform X1 [K10610]
DDB2 (104317689): DNA damage-binding protein 2 isoform X1 [K10140]
XPC (104326042): DNA repair protein complementing XP-C cells [K10838]
RAD23B (104311151): UV excision repair protein RAD23 homolog B [K10839]
CETN2 (104311708): centrin-2 [K10840]
ERCC8 (104323841): DNA excision repair protein ERCC-8-like isoform X1 [K10570]
ERCC6 (104313187): DNA excision repair protein ERCC-6-like isoform X1 [K10841]
UVSSA (104324397): UV-stimulated scaffold protein A-like [K23720]
POLR2B (104324725): DNA-directed RNA polymerase II subunit RPB2 isoform X1 [K03010; EC 2.7.7.6]
POLR2C (104322559): DNA-directed RNA polymerase II subunit RPB3 [K03011]
POLR2D (104312236): DNA-directed RNA polymerase II subunit RPB4 [K03012]
POLR2E (104317693): DNA-directed RNA polymerases I, II, and III subunit RPABC1 [K03013]
POLR2F (104319505): DNA-directed RNA polymerases I, II, and III subunit RPABC2 [K03014]
POLR2H (104324173): LOW QUALITY PROTEIN: DNA-directed RNA polymerases I, II, and III subunit RPABC3 [K03016]
POLR2I (104310801): DNA-directed RNA polymerase II subunit RPB9 [K03017]
POLR2K (104321454): DNA-directed RNA polymerases I, II, and III subunit RPABC4 [K03009]
POLR2J (104315884): DNA-directed RNA polymerase II subunit RPB11-a-like [K03008]
POLR2M (104315032): protein GRINL1A [K21987]
CDK7 (104316366): cyclin-dependent kinase 7 [K02202; EC 2.7.11.22, 2.7.11.23]
MNAT1 (104325019): CDK-activating kinase assembly factor MAT1 isoform X1 [K10842]
CCNH (104320500): cyclin-H isoform X1 [K06634]
ERCC3 (104310780): TFIIH basal transcription factor complex helicase XPB subunit [K10843; EC 5.6.2.4]
GTF2H5 (104313739): general transcription factor IIH subunit 5 [K10845]
GTF2H1 (104321469): general transcription factor IIH subunit 1 isoform X1 [K03141]
GTF2H2 (104311126): general transcription factor IIH subunit 2 [K03142]
GTF2H3 (104320424): general transcription factor IIH subunit 3 isoform X1 [K03143]
ERCC5 (104310575): DNA repair protein complementing XP-G cells-like [K10846]
XPA (104323724): DNA repair protein complementing XP-A cells [K10847]
RPA1 (104314639): replication protein A 70 kDa DNA-binding subunit isoform X1 [K07466]
RPA2 (104311536): replication protein A 32 kDa subunit [K10739]
RPA3 (104323209): replication protein A 14 kDa subunit [K10740]
ERCC4 (104310885): DNA repair endonuclease XPF [K10848; EC 3.1.-.-]
POLD3 (104323377): LOW QUALITY PROTEIN: DNA polymerase delta subunit 3 [K03504]
POLE2 (104311113): DNA polymerase epsilon subunit 2 [K02325; EC 2.7.7.7]
POLE3 (104322184): DNA polymerase epsilon subunit 3 [K02326; EC 2.7.7.7]
PCNA (104322180): proliferating cell nuclear antigen [K04802]
RFC1 (104321589): replication factor C subunit 1 [K10754]
RFC4 (104321705): replication factor C subunit 4 [K10755]
RFC2 (104321768): replication factor C subunit 2 [K10755]
RFC3 (104321108): replication factor C subunit 3 [K10756]

The pathway described above: Nucleotide excision repair - Haliaeetus albicilla (white-tailed eagle)
KEGG pathway hald03420
Class: Genetic Information Processing > Replication and repair

Nucleotide excision repair (NER) is a mechanism to recognize and repair bulky DNA damage caused by compounds, environmental carcinogens, and exposure to UV-light. In humans hereditary defects in the NER pathway are linked to at least three diseases: xeroderma pigmentosum (XP), Cockayne syndrome (CS), and trichothiodystrophy (TTD). The repair of damaged DNA involves at least 30 polypeptides within two different sub-pathways of NER known as transcription-coupled repair (TCR-NER) and global genome repair (GGR-NER). TCR refers to the expedited repair of lesions located in the actively transcribed strand of genes by RNA polymerase II (RNAP II). In GGR-NER the first step of damage recognition involves XPC-hHR23B complex together with XPE complex (in prokaryotes, uvrAB complex). The following steps of GGR-NER and TCR-NER are similar.
